Pentose phosphate pathway in Carnobacterium maltaricum ATCC 35586
Subsystem of AGORA2 Carnobacterium maltaricum ATCC 35586, a genome-scale metabolic model of Carnobacterium maltaricum ATCC 35586, version 2.01. It holds 20 reactions and 21 genes.
Reactions are grouped by the subsystem they have in other AGORA2 strains.

1. Deoxyribokinase (DRBK), EC 2.7.1.15
   ATP + 2-deoxy-D-ribose -> 2-deoxy-D-ribose 5-phosphate(2-) + ADP + H+  (cytoplasm)
   Genes: KQG_RS0105540
   Rhea 30874; KEGG R02750; MetaNetX MNXR97781

2. 2-Deoxy-D-ribose-5-phosphate acetaldehyde-lyase (DRPAr), EC 4.1.2.4
   2-deoxy-D-ribose 5-phosphate(2-) <-> Acetaldehyde + Glyceraldehyde 3-phosphate  (cytoplasm)
   Genes: KQG_RS0105885 or KQG_RS0113905
   MetaNetX MNXR50871

3. 2-dehydro-3-deoxy-D-gluconate-6-phosphate (EDA_R), EC 4.1.2.14
   2-Dehydro-3-deoxy-D-gluconate 6-phosphate <-> Glyceraldehyde 3-phosphate + Pyruvate  (cytoplasm)
   Genes: KQG_RS0111455 and (KQG_RS0111455 or KQG_RS0116120)
   MetaNetX MNXR55318

4. Transaldolase (TALA), EC 2.2.1.2
   Glyceraldehyde 3-phosphate + Sedoheptulose 7-phosphate <-> D-Erythrose 4-phosphate + D-Fructose 6-phosphate  (cytoplasm)
   Genes: KQG_RS0113105
   KEGG R01827; MetaNetX MNXR104715

5. Sedoheptulose 1,7-bisphosphate D-glyceraldehyde-3-phosphate-lyase (FBA3), EC 4.1.2.13
   Sedoheptulose 1,7-bisphosphate <-> Dihydroxyacetone phosphate + D-Erythrose 4-phosphate  (cytoplasm)
   Genes: KQG_RS0103910 or KQG_RS0101440
   MetaNetX MNXR2186

6. Transketolase (TKT2), EC 2.2.1.1
   D-Erythrose 4-phosphate + D-xylulose 5-phosphate(2-) <-> D-Fructose 6-phosphate + Glyceraldehyde 3-phosphate  (cytoplasm)
   Genes: KQG_RS0111195
   KEGG R01830; MetaNetX MNXR104869

7. Transketolase (TKT1), EC 2.2.1.1
   alpha-D-Ribose 5-phosphate + D-xylulose 5-phosphate(2-) <-> Glyceraldehyde 3-phosphate + Sedoheptulose 7-phosphate  (cytoplasm)
   Genes: KQG_RS0111195
   MetaNetX MNXR104868

8. ATPSedoheptulose 7-phosphate 1-phosphotransferase (PFK_3), EC 2.7.1.11
   ATP + Sedoheptulose 7-phosphate -> ADP + H+ + Sedoheptulose 1,7-bisphosphate  (cytoplasm)
   Genes: KQG_RS0101755
   MetaNetX MNXR4174

9. 2-Deoxy-D-Ribose 1-Phosphate 1, 5-Phosphomutase Ec:5.4.2.7 (r0570)
   2-Deoxy-D-ribose 1-phosphate <-> 2-deoxy-D-ribose 5-phosphate(2-)  (cytoplasm)
   Genes: KQG_RS0101790 or KQG_RS0105920
   MetaNetX MNXR4396

10. beta-D-Glucose-6-phosphateNADP+ 1-oxoreductase (G6PBDH), EC 1.1.1.49
   beta-D-glucose 6-phosphate + NADP+ <-> 6-phospho-D-glucono-1,5-lactone + H+ + NADPH  (cytoplasm)
   Genes: KQG_RS0115245
   MetaNetX MNXR2456

11. 6-Phosphogluconolactonase (PGL), EC 3.1.1.31
   6-phospho-D-glucono-1,5-lactone + H2O -> 6-Phospho-D-gluconate + H+  (cytoplasm)
   Genes: KQG_RS0116375
   Rhea 12559; KEGG R02035; MetaNetX MNXR102539

12. Phosphogluconate Dehydrogenase (GND), EC 1.1.1.351, 1.1.1.44
   6-Phospho-D-gluconate + NADP+ -> CO2 + NADPH + D-ribulose 5-phosphate(2-)  (cytoplasm)
   Genes: KQG_RS0115855 or KQG_RS0114985
   Rhea 10119; KEGG R01528; MetaNetX MNXR100389

13. Ribulose 5-Phosphate 3-Epimerase (RPE), EC 5.1.3.1
   D-ribulose 5-phosphate(2-) <-> D-xylulose 5-phosphate(2-)  (cytoplasm)
   Genes: KQG_RS0100300
   KEGG R01529; MetaNetX MNXR104083

14. Ribose-5-Phosphate Isomerase (RPI), EC 5.3.1.6
   alpha-D-Ribose 5-phosphate <-> D-ribulose 5-phosphate(2-)  (cytoplasm)
   Genes: KQG_RS0115895
   MetaNetX MNXR104084

15. phosphogluconate dehydrogenase, NAD-dependent (GND2)
   6-Phospho-D-gluconate + NAD+ -> CO2 + NADH + D-ribulose 5-phosphate(2-)  (cytoplasm)
   Genes: KQG_RS0115855 or KQG_RS0114985
   MetaNetX MNXR22552

16. glucose 6-phosphate dehydrogenase (G6PDH2)
   D-Glucose 6-phosphate + NADP+ -> 6-phospho-D-glucono-1,5-lactone + H+ + NADPH  (cytoplasm)
   Genes: KQG_RS0115245

17. gluconokinase (GNK), EC 2.7.1.12
   ATP + D-gluconate -> 6-Phospho-D-gluconate + ADP + H+  (cytoplasm)
   Genes: KQG_RS0115860
   Rhea 19436; KEGG R01737; MetaNetX MNXR100390

18. Phosphopentomutase (PPM), EC 5.4.2.-, 5.4.2.2, 5.4.2.7
   alpha-D-Ribose 1-phosphate <-> alpha-D-Ribose 5-phosphate  (cytoplasm)
   Genes: KQG_RS0105920 or KQG_RS0101790
   MetaNetX MNXR103115

19. Phosphoribosylpyrophosphate Synthetase (PRPPS), EC 2.7.6.1
   ATP + alpha-D-Ribose 5-phosphate <-> AMP + H+ + 5-Phospho-alpha-D-ribose 1-diphosphate  (cytoplasm)
   Genes: KQG_RS0109640 or KQG_RS0114290
   MetaNetX MNXR103215

20. Ribokinase (RBK), EC 2.7.1.15
   ATP + D-ribose -> ADP + H+ + alpha-D-Ribose 5-phosphate  (cytoplasm)
   Genes: KQG_RS0105540
   MetaNetX MNXR103431

Genes: KQG_RS0105540, KQG_RS0105885, KQG_RS0113905, KQG_RS0111455, KQG_RS0116120, KQG_RS0103910, KQG_RS0101440, KQG_RS0115245, KQG_RS0115855, KQG_RS0114985, KQG_RS0115860, KQG_RS0101755, KQG_RS0116375, KQG_RS0105920, KQG_RS0101790, KQG_RS0109640, KQG_RS0114290, KQG_RS0100300, KQG_RS0115895, KQG_RS0113105, KQG_RS0111195